# RNA degradation - Singulisphaera photorubra
KEGG pathway sing03018
Organism: Singulisphaera photorubra (Prokaryotes > Bacteria > Planctomycetota > Singulisphaera)
Genes are placed on KEGG's reference pathway by orthology. The organism may not use every step.
Only part of this genome's gene assignments is listed here.
Class: Genetic Information Processing > Folding, sorting and degradation

The correct processing, quality control and turnover of cellular RNA molecules are critical to many aspects in the expression of genetic information. In eukaryotes, two major pathways of mRNA decay exist and both pathways are initiated by poly(A) shortening of the mRNA. In the 5' to 3' pathway, this is followed by decapping which then permits the 5' to 3' exonucleolytic degradation of transcripts. In the 3' to 5' pathway, the exosome, a large multisubunit complex, plays a key role. The exosome exists in archaeal cells, too. In bacteria, endoribonuclease E, a key enzyme involved in RNA decay and processing, organizes a protein complex called degradosome. RNase E or R interacts with the phosphate-dependent exoribonuclease polynucleotide phosphorylase, DEAD-box helicases, and additional factors in the RNA-degrading complex.

Genes
- V5E97_23825: 6-phosphofructokinase [K00850; EC 2.7.1.11]
- ppk1 (V5E97_14470): polyphosphate kinase [K00937; EC 2.7.4.1]
- pnp (V5E97_32655): polyribonucleotide nucleotidyltransferase [K00962; EC 2.7.7.8]
- eno (V5E97_07085): enolase 1/2/3 [K01689; EC 4.2.1.11]
- eno (V5E97_07990): enolase 1/2/3 [K01689; EC 4.2.1.11]
- rho (V5E97_14600): transcription termination factor Rho [K03628]
- rho (V5E97_21900): transcription termination factor Rho [K03628]
- dnaK (V5E97_35720): molecular chaperone DnaK [K04043]
- groL (V5E97_00285): chaperonin GroEL [K04077; EC 5.6.1.7]
- groL (V5E97_30295): chaperonin GroEL [K04077; EC 5.6.1.7]
- groL (V5E97_30305): chaperonin GroEL [K04077; EC 5.6.1.7]
- rnr (V5E97_39735): ribonuclease R [K12573; EC 3.1.13.1]
- rny (V5E97_34485): ribonucrease Y [K18682; EC 3.1.-.-]
